MapMan bin: Chromatin organisation > DNA methylation > RNA-directed DNA methylation (RdDM) pathway > methyl-DNA-binding factor (SUVH2/9)
Species: Zea mays
Database: MapMan bin assignment (MapMan store resource 537)
Identifier: 12.5.1.1
Parent bin: Chromatin organisation > DNA methylation > RNA-directed DNA methylation (RdDM) pathway

Genes assigned to this bin (1):
- LOC100382441 (uncharacterized LOC100382441)
